EMBL GEMs Loktanella cinnabarina LL 001: Transport
Organism: Loktanella cinnabarina LL 001
59 reactions and 36 genes.
The model file names no subsystems; reactions are grouped by the subsystem or pathway that their identifiers have in BiGG, VMH, KEGG or MetaCyc, so a group may be only a fragment of its pathway.

1. 2 Phosphoglycolate transport inout via proton symport (2PGLYCt6)
   H+ [extracellular space] + 2-Phosphoglycolate [extracellular space] <=> 2-Phosphoglycolate [cytosol] + H+ [cytosol]

2. 3  AMP transport inout via proton symport (3AMPt6)
   3'-AMP [extracellular space] + H+ [extracellular space] <=> H+ [cytosol] + 3'-AMP [cytosol]

3. 3  CMP transport in via proton symport (3CMPt6)
   3'-cmp [extracellular space] + H+ [extracellular space] <=> H+ [cytosol] + 3'-cmp [cytosol]

4. Guanosine 3  phsophate transport inout via proton symport (3GMPt6)
   3'-GMP [extracellular space] + H+ [extracellular space] <=> H+ [cytosol] + 3'-GMP [cytosol]

5. 3  UMP transport in via proton symport (3UMPt6)
   3'-UMP [extracellular space] + H+ [extracellular space] <=> H+ [cytosol] + 3'-UMP [cytosol]

6. Agmatine/putrescine antiporter (periplasm) (AGMPTRCtpp)
   Putrescine [cytosol] + Agmatine [periplasm] <=> Agmatine [cytosol] + Putrescine [periplasm]

7. L asparagine reversible transport via proton symport (ASNt2r)
   L-Asparagine [extracellular space] + H+ [extracellular space] <=> L-Asparagine [cytosol] + H+ [cytosol]

8. Butanesulfonate transport via ABC system (BUTSabc)
   ATP [cytosol] + H2O [cytosol] + Butanesulfonate [extracellular space] => ADP [cytosol] + H+ [cytosol] + Phosphate [cytosol] + Butanesulfonate [cytosol]

9. Cadminum transport out via antiport (CD2t4)
   Cadmium [cytosol] + H+ [extracellular space] + Potassium [extracellular space] => H+ [cytosol] + Potassium [cytosol] + Cadmium [extracellular space]
   Genes: WP_021694309.1

10. Choline sulfate transport in via ABC system (CHOLSabc_1)
   ATP [cytosol] + H2O [cytosol] + Choline sulfate [extracellular space] => ADP [cytosol] + H+ [cytosol] + Phosphate [cytosol] + Choline sulfate [cytosol]

11. Citrate transport in via Ni complex (CITt12)
   Citrate [extracellular space] + H+ [extracellular space] + Nickel [extracellular space] => Citrate [cytosol] + H+ [cytosol] + Nickel [cytosol]

12. Diacetyl transport out via proton antiport (DACTt3)
   H+ [extracellular space] + Diacetyl [cytosol] => H+ [cytosol] + Diacetyl [extracellular space]

13. D-alanine transport via proton symport (DALAt2r)
   D-Alanine [extracellular space] + H+ [extracellular space] <=> D-Alanine [cytosol] + H+ [cytosol]
   Genes: WP_021693307.1 or WP_021694733.1

14. Dodecanoate transport via proton symport (DDCAt2pp)
   Dodecanoate (n-C12:0) [periplasm] + H+ [periplasm] => Dodecanoate (n-C12:0) [cytosol] + H+ [cytosol]
   Genes: WP_021692886.1

15. Dextrin transport in via proton symport (DEXTRINt2)
   H+ [extracellular space] + Dextrin [extracellular space] => H+ [cytosol] + Dextrin [cytosol]

16. D-serine transport via proton symport (DSERt2)
   H+ [extracellular space] + D-Serine [extracellular space] <=> H+ [cytosol] + D-Serine [cytosol]
   Genes: WP_021694733.1

17. 1-deoxy-d-xyluose transport (DXYLUDtex)
   1-deoxy-D-xylulose [extracellular space] <=> 1-deoxy-D-xylulose [periplasm]

18. Ethanesulfonate transport via ABC system (ETHSabc)
   ATP [cytosol] + H2O [cytosol] + Ethanesulfonate [extracellular space] => ADP [cytosol] + H+ [cytosol] + Phosphate [cytosol] + Ethanesulfonate [cytosol]

19. Fructose 6 phosphate transport via phosphate antiport (F6Pt6_2)
   2 Phosphate [cytosol] + D-Fructose 6-phosphate [extracellular space] => D-Fructose 6-phosphate [cytosol] + 2 Phosphate [extracellular space]

20. Iron (II) transport via ABC system (FE2abc)
   ATP [cytosol] + H2O [cytosol] + Fe2+ [extracellular space] => ADP [cytosol] + Fe2+ [cytosol] + H+ [cytosol] + Phosphate [cytosol]
   Genes: WP_021694207.1

21. Ferric iron uptake, plasma membrane (FE3t)
   Fe3+ [extracellular space] => Fe3+ [cytosol]

22. D-fructose transport via PEP:Pyr PTS (FRUpts)
   Phosphoenolpyruvate [cytosol] + D-Fructose [extracellular space] => D-Fructose 1-phosphate [cytosol] + Pyruvate [cytosol]
   Genes: WP_021692867.1 or (WP_021692731.1 and WP_021692867.1 and WP_021693979.1)

23. D-galactose transport via ABC system (GALabc), EC 3.6.3.17
   ATP [cytosol] + H2O [cytosol] + D-Galactose [extracellular space] => ADP [cytosol] + D-Galactose [cytosol] + H+ [cytosol] + Phosphate [cytosol]
   Genes: WP_081698496.1

24. D-galactonate transport via proton symport, reversible (GALCTNt2r)
   D-Galactonate [extracellular space] + H+ [extracellular space] <=> D-Galactonate [cytosol] + H+ [cytosol]

25. Galactarate transport in via proton symport (GALCTRt2)
   H+ [extracellular space] + D Galactarate [extracellular space] => H+ [cytosol] + D Galactarate [cytosol]

26. D-glucose transport via ABC system (GLCabc), EC 3.6.3.17
   ATP [cytosol] + H2O [cytosol] + D-Glucose [extracellular space] => ADP [cytosol] + D-Glucose [cytosol] + H+ [cytosol] + Phosphate [cytosol]
   Genes: WP_021693431.1 and WP_021693432.1 and WP_021695277.1

27. D-glucuronate transport via proton symport, reversible (GLCURt2r)
   D-Glucuronate [extracellular space] + H+ [extracellular space] <=> D-Glucuronate [cytosol] + H+ [cytosol]

28. L-glutamate transport via ABC system (GLUabc), EC 3.6.3.21
   ATP [cytosol] + H2O [cytosol] + L-Glutamate [extracellular space] => ADP [cytosol] + L-Glutamate [cytosol] + H+ [cytosol] + Phosphate [cytosol]
   Genes: WP_021694775.1 and WP_045320164.1

29. Glycine betaine transport via ABC system (GLYBabc)
   ATP [cytosol] + H2O [cytosol] + Glycine betaine [extracellular space] => ADP [cytosol] + Glycine betaine [cytosol] + H+ [cytosol] + Phosphate [cytosol]
   Genes: WP_021694310.1 and WP_021694311.1 and WP_021695557.1

30. Glycine betaine transport via proton symport, reversible (GLYBt2r)
   Glycine betaine [extracellular space] + H+ [extracellular space] <=> Glycine betaine [cytosol] + H+ [cytosol]
   Genes: WP_021693551.1

31. Hexanesulfonate transport via ABC system (HEXSabc)
   ATP [cytosol] + H2O [cytosol] + Hexanesulfonate [extracellular space] => ADP [cytosol] + H+ [cytosol] + Phosphate [cytosol] + Hexanesulfonate [cytosol]

32. Mercury transport (HGt)
   Hg2+ [extracellular space] <=> Hg2+ [cytosol]

33. Indoleacetaldehyde transport  extracellular (ID3ACALDt)
   Indole 3 acetaldehyde [cytosol] <=> Indole 3 acetaldehyde [extracellular space]

34. Inositol transport in via proton symport (INSTt2)
   H+ [extracellular space] + Myo-Inositol [extracellular space] <=> H+ [cytosol] + Myo-Inositol [cytosol]

35. Isethionate transport via ABC system (ISTNTabc)
   ATP [cytosol] + H2O [cytosol] + Isethionate [extracellular space] => ADP [cytosol] + H+ [cytosol] + Phosphate [cytosol] + Isethionate [cytosol]

36. L lysine transport out via proton antiport reversible (LYSt3r)
   L-Lysine [cytosol] + H+ [extracellular space] => H+ [cytosol] + L-Lysine [extracellular space]
   Genes: WP_021693645.1

37. Malate HNa lactate antiporter (MALt10)
   L-Lactate [cytosol] + Sodium [cytosol] + 2 H+ [extracellular space] + L-Malate [extracellular space] => 2 H+ [cytosol] + L-Malate [cytosol] + L-Lactate [extracellular space] + Sodium [extracellular space]
   Genes: WP_021692739.1

38. Maltose transport via ABC system (MALTabc), EC 3.6.3.19
   ATP [cytosol] + H2O [cytosol] + Maltose [extracellular space] => ADP [cytosol] + H+ [cytosol] + Maltose [cytosol] + Phosphate [cytosol]
   Genes: WP_021693431.1 and WP_021693432.1 and WP_021695277.1

39. MALTHPabc
   ATP [cytosol] + H2O [cytosol] + Maltoheptaose [extracellular space] => ADP [cytosol] + H+ [cytosol] + Maltoheptaose [cytosol] + Phosphate [cytosol]
   Genes: WP_021693431.1 and WP_021693432.1 and WP_021695277.1

40. Magnesium transport in/out via permease (no H+) (MGt5)
   Magnesium [extracellular space] => Magnesium [cytosol]
   Genes: WP_045319665.1

41. Pdima translocase (PDIMAT)
   Phthiocerol dimycocerosate A (Mtb) [cytosol] => Phthiocerol dimycocerosate A (Mtb) [extracellular space]

42. Phosphate transport via ABC system (PIabc), EC 3.6.3.27
   ATP [cytosol] + H2O [cytosol] + Phosphate [extracellular space] => ADP [cytosol] + H+ [cytosol] + 2 Phosphate [cytosol]
   Genes: WP_045320094.1

43. L-proline transport via ABC system (PROabc)
   ATP [cytosol] + H2O [cytosol] + L-Proline [extracellular space] => ADP [cytosol] + H+ [cytosol] + Phosphate [cytosol] + L-Proline [cytosol]
   Genes: WP_021694310.1 and WP_021694311.1 and WP_021695557.1

44. Raffinose transport in via proton symport (RAFFINt2)
   H+ [extracellular space] + Raffinose [extracellular space] => H+ [cytosol] + Raffinose [cytosol]

45. D-ribose transport via ABC system (RIBabc), EC 3.6.3.17
   ATP [cytosol] + H2O [cytosol] + D-Ribose [extracellular space] => ADP [cytosol] + H+ [cytosol] + Phosphate [cytosol] + D-Ribose [cytosol]
   Genes: WP_021693431.1 and WP_021693432.1 and WP_021695277.1

46. Sulfate transport in via proton symport (SO4t2)
   H+ [extracellular space] + Sulfate [extracellular space] => H+ [cytosol] + Sulfate [cytosol]
   Genes: WP_021692725.1 or WP_045319922.1

47. Sulfur diffusion (St)
   Sulfur [extracellular space] <=> Sulfur [cytosol]
   Genes: none (spontaneous)

48. Sucrose ABC transporter (periplasm) (SUCRabcpp_syn)
   ATP [cytosol] + H2O [cytosol] + Sucrose [periplasm] => ADP [cytosol] + H+ [cytosol] + Phosphate [cytosol] + Sucrose [cytosol]
   Genes: WP_021695243.1 and WP_021695245.1 and WP_021695277.1 and WP_021695624.1

49. Sulfoacetate transport via ABC system (SULAabc)
   ATP [cytosol] + H2O [cytosol] + Sulfoacetate [extracellular space] => ADP [cytosol] + H+ [cytosol] + Phosphate [cytosol] + Sulfoacetate [cytosol]

50. Taurine transport via ABC system (TAURabc), EC 3.6.3.36
   ATP [cytosol] + H2O [cytosol] + Taurine [extracellular space] => ADP [cytosol] + H+ [cytosol] + Phosphate [cytosol] + Taurine [cytosol]
   Genes: WP_021693802.1 and WP_021694382.1 and WP_081698565.1

51. Thymine transport inout via proton symport (THMt6)
   H+ [extracellular space] + Thymine [extracellular space] <=> H+ [cytosol] + Thymine [cytosol]

52. Trehalose  transport via ABC system (TREabc)
   ATP [cytosol] + H2O [cytosol] + Trehalose [extracellular space] => ADP [cytosol] + H+ [cytosol] + Phosphate [cytosol] + Trehalose [cytosol]
   Genes: WP_021693431.1 and WP_021693432.1 and WP_021695277.1

53. L tryptophan reversible transport via proton symport (TRPt2r)
   H+ [extracellular space] + L-Tryptophan [extracellular space] <=> H+ [cytosol] + L-Tryptophan [cytosol]

54. Tetradecanoate transport via proton symport (TTDCAt2pp)
   H+ [periplasm] + Tetradecanoate (n-C14:0) [periplasm] => H+ [cytosol] + Tetradecanoate (n-C14:0) [cytosol]
   Genes: WP_021692886.1

55. Xanthine transport in via proton symport (XANt2)
   H+ [extracellular space] + Xanthine [extracellular space] => H+ [cytosol] + Xanthine [cytosol]
   Genes: WP_021695145.1

56. D-xylose transport via ABC system (XYLabc)
   ATP [cytosol] + H2O [cytosol] + D-Xylose [extracellular space] => ADP [cytosol] + H+ [cytosol] + Phosphate [cytosol] + D-Xylose [cytosol]
   Genes: (WP_021693431.1 and WP_021693432.1 and WP_021695277.1) or (WP_021693440.1 and WP_021693442.1 and WP_021694590.1)

57. Zinc transport out via antiport (ZN2t4)
   Zinc [cytosol] + H+ [extracellular space] + Potassium [extracellular space] => H+ [cytosol] + Potassium [cytosol] + Zinc [extracellular space]
   Genes: WP_021694309.1

58. Copper transport via ABC system (Cuabc), EC 3.6.3.4
   ATP [cytosol] + H2O [cytosol] + Cu2+ [extracellular space] => ADP [cytosol] + Cu2+ [cytosol] + H+ [cytosol] + Phosphate [cytosol]
   Genes: WP_081698615.1

59. Copper export via ATPase (Cut1), EC 3.6.3.4
   ATP [cytosol] + Cu2+ [cytosol] + H2O [cytosol] => ADP [cytosol] + H+ [cytosol] + Phosphate [cytosol] + Cu2+ [extracellular space]
   Genes: WP_021694738.1 or WP_081698615.1